IMP biosynthesis via de novo pathway in Ifrita kowaldi

Class: Purine metabolism. Proteins placed by automatic annotation (unreviewed entries).

Sub-pathway: 5-amino-1-(5-phospho-D-ribosyl)imidazole from N(2)-formyl-N(1)-(5-phospho-D-ribosyl)glycinamide
Step 2 of 2: phosphoribosylformylglycinamidine cyclo-ligase (EC 6.3.3.1); phosphoribosylamine--glycine ligase (EC 6.3.4.13); phosphoribosylglycinamide formyltransferase 1 (EC 2.1.2.2). Genes: Gart_0 (IFRKOW_R01076, A0A7K6PUQ3)
  2-formamido-N(1)-(5-O-phospho-beta-D-ribosyl)acetamidine + ATP = 5-amino-1-(5-phospho-beta-D-ribosyl)imidazole + ADP + phosphate + H(+) [RHEA:23032]
  5-phospho-beta-D-ribosylamine + glycine + ATP = N(1)-(5-phospho-beta-D-ribosyl)glycinamide + ADP + phosphate + H(+) [RHEA:17453]
  N(1)-(5-phospho-beta-D-ribosyl)glycinamide + (6R)-10-formyltetrahydrofolate = N(2)-formyl-N(1)-(5-phospho-beta-D-ribosyl)glycinamide + (6S)-5,6,7,8-tetrahydrofolate + H(+) [RHEA:15053]

Sub-pathway: 5-amino-1-(5-phospho-D-ribosyl)imidazole-4-carboxamide from 5-amino-1-(5-phospho-D-ribosyl)imidazole-4-carboxylate
Step 2 of 2: adenylosuccinate lyase (EC 4.3.2.2). Genes: Adsl (IFRKOW_R07671, A0A7K6PL20)
  (2S)-2-[5-amino-1-(5-phospho-beta-D-ribosyl)imidazole-4-carboxamido]succinate = 5-amino-1-(5-phospho-beta-D-ribosyl)imidazole-4-carboxamide + fumarate [RHEA:23920]
  N(6)-(1,2-dicarboxyethyl)-AMP = fumarate + AMP [RHEA:16853]

Sub-pathway: IMP from 5-formamido-1-(5-phospho-D-ribosyl)imidazole-4-carboxamide
Step 1 of 1: IMP cyclohydrolase (EC 3.5.4.10); phosphoribosylaminoimidazolecarboxamide formyltransferase (EC 2.1.2.3). Genes: Atic (IFRKOW_R07676, A0A7K6P5S6)
  IMP + H2O = 5-formamido-1-(5-phospho-D-ribosyl)imidazole-4-carboxamide [RHEA:18445]
  (6R)-10-formyltetrahydrofolate + 5-amino-1-(5-phospho-beta-D-ribosyl)imidazole-4-carboxamide = 5-formamido-1-(5-phospho-D-ribosyl)imidazole-4-carboxamide + (6S)-5,6,7,8-tetrahydrofolate [RHEA:22192]
  10-formyldihydrofolate + 5-amino-1-(5-phospho-beta-D-ribosyl)imidazole-4-carboxamide = 5-formamido-1-(5-phospho-D-ribosyl)imidazole-4-carboxamide + 7,8-dihydrofolate [RHEA:59144]

Not placed at a step:
Other members. Genes: Airc (IFRKOW_R03678, A0A7K6PIY4), Gart_1 (IFRKOW_R03940, A0A7K6PUQ7)
